Organism: Populus trichocarpa
Source: MapMan bin assignment (PLAZA 5.0)

Genes assigned to this bin (2):
- LOC18098628 (eukaryotic translation initiation factor 3 subunit A)
- LOC7481705 (eukaryotic translation initiation factor 3 subunit A)

MapMan bin: Protein biosynthesis > translation initiation > Pre-Initiation Complex (PIC) module > eIF3 mRNA-to-PIC binding complex > component eIF3a
Identifier: 17.4.1.3.1
Parent bin: Protein biosynthesis > translation initiation > Pre-Initiation Complex (PIC) module > eIF3 mRNA-to-PIC binding complex
